L-proline degradation into L-glutamate in Mycolicibacterium chlorophenolicum

Class: Amino-acid degradation. Proteins placed by automatic annotation (unreviewed entries).

Sub-pathway: L-glutamate from L-proline
Step 1 of 2: proline dehydrogenase (EC 1.5.5.2). Genes: fadM (MCHLDSM_06499, A0A0J6V8R8)
  L-proline + a quinone = (S)-1-pyrroline-5-carboxylate + a quinol + H(+) [RHEA:23784]
Step 2 of 2: L-glutamate gamma-semialdehyde dehydrogenase (EC 1.2.1.88). Genes: rocA1 (MCHLDSM_06500, A0A0J6Y1Z3)
  L-glutamate 5-semialdehyde + NAD(+) + H2O = L-glutamate + NADH + 2 H(+) [RHEA:30235]
